# Polyamine metabolism > putrescine biosynthesis > plastidial/nuclear pathway

Organism: Arabidopsis thaliana
Source: MapMan bin assignment (PLAZA 5.0)

Polyamine metabolism > putrescine biosynthesis > plastidial/nuclear pathway > arginine decarboxylase (2):
- ADC1 (arginine decarboxylase 1)
- ADC2 (arginine decarboxylase 2)

Polyamine metabolism > putrescine biosynthesis > plastidial/nuclear pathway > agmatine iminohydrolase (1):
- EMB1873 (porphyromonas-type peptidyl-arginine deiminase family protein)

Polyamine metabolism > putrescine biosynthesis > plastidial/nuclear pathway > N-carbamoylputrescine amidohydrolase (1):
- NLP1 (nitrilase-like protein 1)

Identifier: 8.1.1
Parent bin: Polyamine metabolism > putrescine biosynthesis
Child terms with annotated genes: Polyamine metabolism > putrescine biosynthesis > plastidial/nuclear pathway > arginine decarboxylase (2); Polyamine metabolism > putrescine biosynthesis > plastidial/nuclear pathway > agmatine iminohydrolase (1); Polyamine metabolism > putrescine biosynthesis > plastidial/nuclear pathway > N-carbamoylputrescine amidohydrolase (1)
